Pathway: Bacterial chemotaxis - Thermoanaerobacterium saccharolyticum
KEGG pathway tsh02030
Organism: Thermoanaerobacterium saccharolyticum (Prokaryotes > Bacteria > Clostridia > Thermoanaerobacterium)
Genes are placed on KEGG's reference pathway by orthology. The organism may not use every step.
Class: Cellular Processes > Cell motility

Chemotaxis is the process by which cells sense chemical gradients in their environment and then move towards more favorable conditions. In chemotaxis, events at the receptors control autophosphorylation of the CheA histidine kinase, and the phosphohistidine is the substrate for the response regulator CheY, which catalyzes the transfer of the phosphoryl group to a conserved aspartate. The resulting CheY-P can interact with the switch mechanism in the motor. This interaction causes a change in behavior, such as in direction or speed of rotation of flagella.

[Interactions and regulation (reference wiring, genes placed by orthology)]
- Key: -> activation, -| inhibition, => induced expression, =| repressed expression, --- binding, -+- dissociation, ..> indirect effect, -/- lost interaction, ... state change.
- Tsac_0130 [cheA]/Tsac_1804 [cheA] -> Tsac_1794 [cheY]; Tsac_0127 [cheB] (phosphorylation)
- Tsac_0127 [cheB] -> Tsac_0129 [mcp] group (Tsac_0129 [mcp], Tsac_0034 [mcp], Tsac_0516 [mcp], Tsac_0288 [mcp], Tsac_1347 [mcp], Tsac_1584 [mcp]) (demethylation, inhibition)
- Tsac_0129 [mcp] group -> the complex of Tsac_0131 [cheW]/Tsac_1805 [cheW]/Tsac_1678 [cheW] + Tsac_0130 [cheA]/Tsac_1804 [cheA]
- Tsac_1794 [cheY] ..> the complex of Tsac_1793 [fliN] + Tsac_1792 [fliM] + Tsac_1782 [fliG]
- Tsac_1794 [cheY] -+- Tsac_1806 [cheC]
- Tsac_1806 [cheC] --- Tsac_1807 [cheD]
- Tsac_1807 [cheD] -> Tsac_0129 [mcp] group
- the complex of Tsac_1793 [fliN] + Tsac_1792 [fliM] + Tsac_1782 [fliG] ..> the complex of Tsac_2617 [motA] + Tsac_2616 [motB]
- Tsac_0128 [cheR]/Tsac_1872 [cheR] -> Tsac_0129 [mcp] group (methylation, inhibition)
- Tsac_1793 [fliN] -| Tsac_1794 [cheY] (dephosphorylation)
- D-Ribose -> Tsac_1279 [rbsB]

[Genes]
- Tsac_0129: methyl-accepting chemotaxis sensory transducer [K03406]
- Tsac_0034: methyl-accepting chemotaxis sensory transducer [K03406]
- Tsac_0516: methyl-accepting chemotaxis sensory transducer [K03406]
- Tsac_0288: methyl-accepting chemotaxis sensory transducer with Cache sensor [K03406]
- Tsac_1347: methyl-accepting chemotaxis sensory transducer with Cache sensor [K03406]
- Tsac_1584: methyl-accepting chemotaxis sensory transducer [K03406]
- Tsac_1279: EppA_BapA family protein [K10439]
- Tsac_0130: CheA signal transduction histidine kinase [K03407; EC 2.7.13.3]
- Tsac_1804: CheA signal transduction histidine kinase [K03407; EC 2.7.13.3]
- Tsac_0131: CheW protein [K03408]
- Tsac_1805: CheW protein [K03408]
- Tsac_1678: CheW protein [K03408]
- Tsac_1794: response regulator receiver protein [K03413]
- Tsac_1806: CheC, phosphatase, inhibitor of MCP methylation [K03410]
- Tsac_0127: response regulator receiver modulated CheB methylesterase [K03412; EC 3.1.1.61, 3.5.1.44]
- Tsac_1807: CheD [K03411; EC 3.5.1.44]
- Tsac_0128: MCP methyltransferase, CheR-type [K00575; EC 2.1.1.80]
- Tsac_1872: MCP methyltransferase, CheR-type [K00575; EC 2.1.1.80]
- Tsac_1782: flagellar motor switch protein FliG [K02410]
- Tsac_1792: flagellar motor switch protein FliM [K02416]
- Tsac_1793: CheC, phosphatase, inhibitor of MCP methylation / FliN fusion protein [K02417]
- Tsac_2617: MotA/TolQ/ExbB proton channel [K02556]
- Tsac_2616: OmpA/MotB domain protein [K02557]
